External stimuli response > gravity > sensing and signalling > regulatory protein factor (RLD)
Cenchrus purpureus, MapMan bin assignment (PLAZA 5.0)

Identifier: 26.3.1.3
Parent bin: External stimuli response > gravity > sensing and signalling

Genes assigned to this bin (5):
- GWHGAORA029983
- GWHGAORA046325
- GWHGAORA004791
- GWHGAORA039705
- GWHGAORA046356
